Serotonin receptor 4/6/7 and NR3C signaling (part 1 of 2)
Equus caballus pathway, WikiPathways WP734
This pathway was inferred from Homo sapiens pathway WP734.gpml (WP734_r137462) with a 86.0% conversion rate.
Classified as: serotonin signaling pathway; neuron

This pathway depicts the downstream signaling of serotonin via receptors 4, 6, and 7, resulting in the activation of EGR1 and NR3C1.

Proteins on this pathway have targeted assays available via the CPTAC Assay Portal

Interactions (the order is not curated; it follows the arrows of the diagram):
1. HTR4 needs serotonin (Direct Regulation serotonin --+> HTR4)
2. serotonin -- HTR6 (Binding HTR6 ---- serotonin; 10781004 Among the 5-HT receptor subtypes identified in the rat, 5-HT(4(a,b)), 5-HT(6) and 5-HT(7(a,b,c)) activate adenylyl cyclase (AC).; PMID 10781004)
3. serotonin -- HTR7 (Binding HTR7 ---- serotonin; 14724213 During development, serotonin (5-HT) influences transcription of hippocampal GR mRNA via the 5-HT7 receptor.; PMID 14724213)
4. HTR4 -- GNAS (Binding GNAS ---- HTR4; 11752209 Guanosine-5'-O-(3-[35S]thio)triphosphate binding on membranes and cAMP assays in whole cells revealed that only the h5-HT4b isoform coupled to Galphai/o-proteins in addition to its well-documented Galphas coupling. In contrast, the h5-HT4a receptor coupled only to Galphas-proteins, however, was able to trigger an increase in the intracellular calcium concentration ([Ca(2+)]i).; PMID 11752209)
5. ADCY needs GNAS (Direct Regulation GNAS --+> ADCY; 10542136 The modified Gsalpha activates adenylate cyclase and leads to a dramatic increase in intracellular cAMP. 1908778 (Organ: spleen) The endogenous GTP-dependent ADP-ribosylation of Gs alpha stimulated basal adenylyl cyclase activity. 9057106 Purified type II adenylyl cyclase was stimulated by forskolin and Gs alpha, but not by protein kinase C-alpha. 8713997 (Tissue: smooth muscle) G alpha(s) and G alpha(i) stimulate and inhibit adenylyl cyclase, respectively and control cAMP formation. 9316442 PTH activation of PLC was blocked by antiserums to G alpha q-11 and activation of adenylyl cyclase by G alpha s antiserums. 7985086 (Tissue: thyroid) Activating mutations of protein Gs alpha that stimulates adenylyl cyclase are present in a subset of thyroid adenomas. 15546818 However, preincubation of Galpha(s) with GTPgammaS followed by addition of Cu(2+) or Zn(2+) did not alter the ability of Galpha(s) to stimulate AC activity.; PMID 10542136, 1908778, 9057106, 8713997, 9316442, 7985086, 15546818)
6. Cyclic AMP needs ADCY (Mol Synthesis ADCY --+> Cyclic AMP; PMID 12060777, 1683468)
7. PKA needs Cyclic AMP (dashed line; Regulation Cyclic AMP --+> PKA; 8382677 Ca,phospholipid-dependent (PKC) and cAMP-dependent (PKA) protein kinases phosphorylate the alpha-subunit of the Na,K-ATPase from duck salt gland with the incorporation of 0.3 and 0.5 mol 32P/mol of alpha-subunit, respectively. 8393279 The data indicate that AVP mediates its effect through a cAMP-dependent pathway involving PKA activation whose target is the G protein pathway that regulates apical epithelial Na+ channel activity.; PMID 8382677, 8393279)
8. RAP1A needs PKA (Prot Modification PKA --+> RAP1A; 10217295 PKA phosphorylates Rap-1 at Ser 179 and leads to its activation.; PMID 10217295)
9. ATF1 needs PKA (Prot Modification PKA --+> ATF1; 7713937 In turn, activated protein kinase A phosphorylates a number of transcription factors including cAMP response element binding protein, cAMP response element modulator, and activating transcription factor 1 ( 29 ) which bind to their respective response elements in the nucleus and result in altered patterns of gene transcription.; PMID 7713937)
10. CREB1 needs PKA (ProtModification PKA --+> CREB1; 11181532 PKA is known to phosphorylate and increase the transcriptional activity of several closely related transcription factors in the bZIP family, namely cAMP response element binding protein (CREB), cAMP response element modulator (CREM), and activating transcription factor-1 (ATF-1) (reviewed in Ref. 63 ). 17464208 (CellType: macrophage, CellLineName: RAW264.7) These results indicate that PKA phosphorylates CREB and so induces VEGF gene expression.; PMID 11181532, 17464208)
11. BRAF needs RAP1A (Direct Regulation RAP1A --+> BRAF; 9094716 (CellType: neural, CellLineName: PC 12) Rap1, activated by mutation or by the cAMP-dependent protein kinase PKA, is a selective activator of B-Raf and an inhibitor of Raf-1. 10976102 (CellType: fibroblast, CellLineName: Swiss 3T3) Rap1 then activates B-Raf and thereby MEK and ERK ( 38 , 53-55 ). 15572664 By recruiting a different set of adapter proteins, TrkA causes an activation of Rap-1 that stimulates B-Raf. 12855697 (Tissue: lymph, CellType: t cell) Recent studies indicate that Rap1 activates B-Raf by recruiting B-Raf to the membrane. 11950876 Rap1, a Ras-related G protein, has been reported to activate B-Raf but to inhibit Raf-1 (Vossler et al., 1997 ). 10854065 (CellType: spermatid) Moreover, in mouse spermatids, i.e., the haploid cytodifferentiating cells, a so far unidentified protein complex formed by endogenous Rap1/B-Raf/14-3-3 theta can be coimmunoprecipitated. 15064721 Our study further showed that the E1/4 cell-specific B-Raf activity was stimulated by PLC gamma and subsequent Rap1 activation.; PMID 9094716, 10976102, 15572664, 12855697, 11950876, 10854065, 15064721)
12. MAP2K1 needs BRAF (Prot Modification BRAF --+> MAP2K1; 7731720 However, there has been no evidence for a direct interaction between B-Raf and Mek-1. 12218141 (CellType: neutrophil) This is consistent with other findings that C5a causes the activation of Raf-1 and B-Raf, which are upstream stimulators of MEK-1 in human neutrophils, with a peak of activation at 5 min, followed by suppressed activation thereafter ( 38 ). 15153095 In addition, MEK1/2 can be activated by B-Raf, a neuron-enriched isoform of Raf, which is in turn activated by a cAMP-responsive Ras homologue called Rap-1 [ 41 ]. 12351703 V., Calleja V., Scimeca J.-C., Filloux C., Calothy G. and Van Obberghen E. (1995) Regulation of the MAP kinases cascade in PC12 cells: B-Raf activates MEK-1 (MAP kinase or ERK kinase) and is inhibited by cAMP. 12167697 Reactions were immunoblotted as indicated. (B) The reactions were identical to those for panel A, except that recombinant WT-MEK1 activated by recombinant B-Raf in vitro was used to phosphorylate the immunoprecipitated ERKs.; PMID 7731720, 12218141, 15153095, 12351703, 12167697, 9361191)
13. MAP2K2 needs BRAF (Prot Modification BRAF --+> MAP2K2; 9733801 (CellLineName: COS I) A , quantitative analysis of the interaction of Raf-1 and B-Raf with MEK-1 and MEK-2 in the yeast two-hybrid system. 12738761 Next, actions of the D2 receptor on c-Raf and B-Raf, which phosphorylate MEK1/2, were examined (Fig. 10 ).; PMID 9733801, 12738761)
14. MAPK3 needs MAP2K1 (Prot Modification MAP2K1 --+> MAPK3; PMID 15657416, 9724043)
15. MAPK1 needs MAP2K1 (Prot Modification MAP2K1 --+> MAPK1; PMID 9891015, 15805288)
16. RPS6K needs MAPK3 (Prot Modification MAPK3 --+> RPS6K; 12562867 Insulin-stimulated MAP-2 kinase phosphorylates and activates ribosomal protein S6 kinase II. 11895866 (CellLineName: A431) Silibinin inhibits constitutive activation of MAPK/ERK1/2 in A431 cells. 9395450 ERK1/2 has been shown to phosphorylate and activate pp90 rsk , leading to phosphorylation of S6 protein and increased protein synthesis. 14715266 (Tissue: marrow, CellType: osteoblast, CellLineName: CFU-O) H(2)O(2) treatment stimulated phospholipase C-gamma1 (PLC-gamma1), extracellular signal-regulated kinase 1/2 (ERK1/2), and NF-kappaB signaling but inhibited p38 mitogen-activated protein kinase (MAPK) activation. 9039124 (Organ: umbilical vein, Tissue: smooth muscle, CellLineName: RASMCs) To further confirm the specificity of these results implicating the MAPK pathway, an antisense oligodeoxynucleotide (ODN) directed against the initiation translation site of rat ERK-1 and ERK-2 mRNA was used to suppress MAP kinase synthesis and function in rat VSMCs.; PMID 12562867, 11895866, 9395450, 14715266, 9039124)
17. RPS6KA5 needs MAPK3 (Prot Modification MAPK3 --+> RPS6KA5; 12414794 ATF1 can be phosphorylated by mitogen- and stress-activated protein kinase 1 (MSK1), which is activated by EGF and ERK1/2.; PMID 12414794)
18. MAPKAPK2 needs MAPK3 (Prot Modification MAPK3 --+> MAPKAPK2; 7592979 In this article we use a recombinant glutathione S -transferase (GST)-MAPKAP kinase 2-fusion protein and various mutants to study the mechanism of activation of MAPKAP kinase 2 by p44 (ERK1) and p38/40 (RK) in vitro . 10753939 The ERK1 and ERK2 activator, MEK1 , has also been observed to activate MAPKAPK2 ( 58 ).; PMID 7592979, 10753939)
19. ELK4 needs MAPK3 (Prot Modification MAPK3 --+> ELK4; 9130707 Sap-1a is phosphorylated by ERK-1.; PMID 9130707)
20. ELK1 needs MAPK3 (Prot Modification MAPK3 --+> ELK1; 11463794 (CellLineName: COS-7) A, phosphorylation of Elk1 by HA-ERK1 and HA-ERK1b. 12498787 Since Erk1 and Erk2 regulate transcription from the Fos serum response element (SRE) by phosphorylating the ternary complex factors Elk-1 and SAP-1 ( Treisman, 1995 ), we examined the effect of integrin ligation on the Fos SRE. 12032150 (Organ: kidney, CellLineName: Madin Darby) In the nucleus, activated ERK1/2 continuously phosphorylate Elk-1, leading to the prolonged expression of c- fos , which results in the expression of several genes such as matrix metalloproteinase (mmp)-9 ; MMP-9 activity is required for the induction of the cell motility response. 11297525 (Tissue: marrow) In addition, the activation of ERK1/2 correlated with increased activation of the downstream transcription factor Elk-1. 11782488 (Tissue: cortex, CellType: neural, CellLineName: PC 12) It was also reported that BMK1 activation is required for neurotrophin stimulation of MEF2C in both cortical neurons and PC12 cells, distinct from ERK1/2-induced activation of Elk1 and CREB transcription factors ( 30 ). 11751459 (Tissue: lymph, CellLineName: reh) On bryo 1 treatment, the activity of ERK2 (p42) rapidly increased, with ERK1 (p44) protein levels remaining constant. p44/42 immunoprecipitates from lysates of bryo 1-treated cells had increased their ability to phosphorylate the transcription factor Elk-1. 10024371 (Organ: liver, Tissue: fat, CellType: eosinophil, CellLineName: CWSV1) Induction of the SRE occurs upon formation of a ternary complex with serum response factor, p62 TCF , and the SRE. 118 ERK1/2 was shown to phosphorylate p62 TCF (also known as elk-1 or SAP-1), resulting in enhanced ternary complex formation. 119 Thus, the SRE present in the c- fos promoter may be regulated by angiotensin II??????stimulated ERK1/2 phosphorylation of p62 TCF , as shown for EGF. 119 Activation of ERK1/2 requires activation of Ras and Raf, events that are regulated by tyrosine phosphorylation.; PMID 11463794, 12498787, 12032150, 11297525, 11782488, 11751459, 10024371)
21. CREB1 needs RPS6K (Prot Modification RPS6K --+> CREB1; 10098484 However, the MEK inhibitor PD98059 was not able to modulate phosphorylation of CREB at a dose that fully inhibited the phosphorylation of MAP kinase (Fig. 6b ). 10951185 (CellType: dendritic) This could occur via RSK2, a protein kinase activated by MAP kinases/ERKs, that phosphorylates CREB on its activator site serine 133 [ 43 ].; PMID 10098484, 10951185)
22. EGR1 needs CREB1 (Promoter Binding CREB1 --+> EGR1; 11818496 To examine the effect of GnRH on CREB binding to the Egr-1 promoter CRE, a T3 cell were treated with or without GnRH. 7608156 We demonstrated previously that CREB constitutively binds the CRE in the egr-1 promoter (12).; PMID 11818496, 7608156)
23. NR3C1 needs EGR1 (PromoterBinding EGR1 --+> NR3C1; 16303171 Differences in the DNA methylation pattern between the offspring of High and Low licking/grooming-arched-back mothers emerge over the first week of life, are reversed with cross-fostering, persist into adulthood and are associated with altered histone acetylation and transcription factor (NGFI-A) binding to the glucocorticoid receptor promoter. 15220929 These differences emerged over the first week of life, were reversed with cross-fostering, persisted into adulthood and were associated with altered histone acetylation and transcription factor (NGFI-A) binding to the GR promoter.; PMID 16303171, 15220929)
24. ATF1 needs RPS6KA5 (Prot Modification RPS6KA5 --+> ATF1; PMID 12414794)
25. EGR1 needs ATF1 (dashed line; Regulation ATF1 --+> EGR1; 10391889 (CellLineName: 293) We have shown that the phosphorylation of CREB and ATF1 after p38/SAPK2 activation allows their binding to the egr-1 promoter and causes a transient induction of egr-1 .; PMID 10391889)
26. SRF needs MAPKAPK2 (Prot Modification MAPKAPK2 --+> SRF; 10318869 MAPKAP Kinase 2 Phosphorylates Serum Response Factor in Vitro and in Vivo * Olaf Heidenreich , Armin Neininger � ** , Gerhard Schratt , Raymund Zinck � || , Michael A. 12808055 MAPKAP kinase 2 phosphorylates serum response factor in vitro and in vivo.; PMID 10318869, 12808055)
27. ATF1 needs MAPKAPK2 (Prot Modification MAPKAPK2 --+> ATF1; 10487749 MK2 phosphorylates the nuclear transcription factors CREB (Tan et al. , 1996 ; Iordanov et al. , 1997 ), ATF-1 (Tan et al. , 1996 ) and SRF (Heidenreich et al. , 1999 ), indicating a role in transcriptional regulation.; PMID 10487749)
28. CREB1 needs MAPKAPK2 (Prot Modification MAPKAPK2 --+> CREB1; 11278709 PKA , PKC , CaM kinase, CK2 , MAPKAP kinase-2, p60 S6K , and p90 RSK have been reported to phosphorylate CREB . 11006268 It has been reported that MAPKAP kinase-2 phosphorylates CREB in response to fibroblast growth factor in neuroblastoma cells ( 45 ). 11123233 (CellLineName: P0) Furthermore, activation of MAPKAP kinase 2 results in activation of the transcriptional factor CREB ( 44 ) as well as HSP27 in human cells and HSP25 in bovine and murine cells ( 4 , 17 ). 9139689 (CellType: pre B) One of the downstream targets of p38 is the MAPKAP kinase-2, which can activate the transcription factors CREB and ATF-1 ( 18 ) and phosphorylate heat-shock protein hsp27 ( 19 , 20 ). 9422727 (CellLineName: 9L) Although it has been shown that MAPKAPK-2 phosphorylates CREB at Ser-133 in vitro ( 73 ), we did not observe an increase in phosphorylation of CREB by MAPKAPK-2 activated by OA HS. 10487749 MK2 phosphorylates the nuclear transcription factors CREB (Tan et al. , 1996 ; Iordanov et al. , 1997 ), ATF-1 (Tan et al. , 1996 ) and SRF (Heidenreich et al. , 1999 ), indicating a role in transcriptional regulation. 8887554 (CellLineName: sk-n-mc) We show that MAPKAP kinase-2 phosphorylates CREB at Ser133 in vitro, that the FGF- or stress-induced activation of MAPKAP kinase-2 and phosphorylation of CREB and ATF-1 are prevented by similar concentrations of the specific p38 MAP kinase inhibitor SB 203580, and that MAPKAP kinase-2 is the only detectable SB 203580-sensitive CREB kinase in SK-N-MC cell extracts.; PMID 11278709, 11006268, 11123233, 9139689, 9422727, 10487749, 8887554)
29. SRF -- ELK1 (Binding ELK1 ---- SRF; 11053438 (Tissue: serum) Activation of Transcription Factor Elk1 during Thapsigargin-induced pip92 Expression-- Previous studies have shown that serum response element (SRE ) present in the pip92 promoter can interact with recombinant serum response factor (SRF ) and Elk1 proteins forming a tertiary complex ( 16 , 25 ). 11839761 (Tissue: serum) When phosphorylated by ERK2, Elk-1 forms a complex with the serum response factor and binds the serum response promoter element to enhance transcription from the c- fos promoter. 10477597 Also, they phosphorylate Elk1, which interacts with the serum response factor and participates in c- fos activation (reviewed in Refs. 18 and 19 ). 12600988 First, it has been concluded from many transfection (permanent and transient) experiments that the serum response factor-ELK1 complex, likely also including the nearby AP-1 proteins, is required for the optimal transcriptional response to growth factors and to phorbol esters (TPA ). 11245588 The three MAP kinase pathways regulate AP-1 activity both by increasing the transcription of the jun and fos genes and by phosphorylation of newly synthesized AP-1 transcription complexes. c-Fos gene transcription is activated by the cooperative interaction of Elk-1 with the serum response factor (SRF).; PMID 11053438, 11839761, 10477597, 12600988, 11245588)
30. EGR1 needs SRF (Promoter Binding SRF --+> EGR1; 12554779 Our data provide the first evidence that SRF is expressed in granulosa cells and binds the Egr-1 promoter. 16903857 (Organ: hippocampal) However, SRF binding to egr1 promoter sites was constitutive.; PMID 12554779, 16903857)
31. ELK4 -- SRF (Binding ELK4 ---- SRF; PMID 11846562, 11406578)
32. RPS6K needs MAPK1 (Prot Modification MAPK1 --+> RPS6K; PMID 11606615, 11487632, 11259513)
33. RPS6KA5 needs MAPK1 (Prot Modification MAPK1 --+> RPS6KA5; 11701463 Suppression of ERK and p38 MAPK is required to suppress the activation of MSK1. 12628924 The nuclear kinase MSK1 is activated by both ERK and p38 MAPK.; PMID 11701463, 12628924)
34. MAPKAPK2 needs MAPK1 (Prot Modification MAPK1 --+> MAPKAPK2; 14688255 This co-expression system was used previously in our laboratory to activate GST-RSK CTD ( 21 ), and ERK2 has been reported to activate MK2 ( 26 ). 8995385 (CellType: leukocyte) First, LY294002, which inhibited Erk-1 and 2 but not p38, failed to inhibit MAPKAPK-2. 8900202 (CellLineName: Pam 212) MBP is an efficient substrate for ERK1 and ERK2, whereas GST-cJun (1-169) includes the activating phosphorylation sites Ser-63 and Ser-73, which have been shown to be phosphorylated by SAPK/JNK but not by ERK1, ERK2, or p38 HOG1 ( 3 ). 2 Similarly, hsp27 is an efficient substrate for MAPKAPK2, which in turn is predominantly activated by p38 HOG1, although MAPKAPK2 can also be phosphorylated in vitro by ERK1 and ERK2 ( 29 , 30 ). -- Fig. 2. 14499342 (CellType: neutrophil) ERK phosphorylated MK2 in vitro and activated MK2 in f-methionyl-leucyl-phenylalanine (FMLP)-stimulated neutrophils. 8846784 (CellLineName: KB) In contrast, full-length GST-MAPKAP kinase-2 was phosphorylated at Thr25 (and not activated) by p42 MAPK, suggesting a role for the N-terminal domain in specifying activation by RK in vivo. 10625698 (Organ: ventricle, CellType: myocyte) Activated MAPK interacts with a number of downstream targets, including the p90 ribosomal S6 kinase (p90 Rsk ) ( 19 ) and MAPK-activated protein kinase-2 (MAPKAP-K2 ) ( 20 , 21 ), which are activated by ERK1/2 and p38 MAPK , respectively. 11463795 (Tissue: skeletal muscle, CellType: adipocyte) With respect to alternative non-PLD/PA mechanisms whereby ERK could conceivably activate PKC-eta/ , it has been reported that ERK-activated MAPK-activated kinase-2 ( 34 , 35 ) and MSK-1 ( 36 ) can act like PDK-1 and/or PDK-2 and phosphorylate PKB on serine 308 and threonine 473 residues.; PMID 14688255, 8995385, 8900202, 14499342, 8846784, 10625698, 11463795)
35. ELK1 needs MAPK1 (Prot Modification MAPK1 --+> ELK1; 10463587 MAP kinase (MAPK/ERK) phosphorylates Elk-1, which is part of the ternary complex factor that binds to the serum response element in the fos promotor; JNK phosphorylates c-Jun, Elk-1, and ATF-2; and p38 kinase phosphorylates both ternary-complex-factor /Elk-1 and ATF-2. 11520792 (CellType: monocyte) TCFs, such as Elk-1, Sap-1, and Fli-1, are targets of the MAPK pathway. 36 , 37 Our data indicated that phosphorylation of Elk-1 by the MEK-ERK1/2 pathway induces Egr-1 expression in LPS-stimulated monocytes and subsequent TF gene expression. 11812784 (Organ: renal, Tissue: stroma, CellType: b cell, CellLineName: JEG3) Activated ERK1/2 phosphorylated Elk-1, which involves in the induction of the growth-related genes, suggesting that stimulative effects of low-dose irradiation were mediated by ERK1/2 activation. 11090049 (Organ: umbilical vein, Tissue: smooth muscle, CellType: fibroblast) Therefore, it has been proposed that Elk1-dependent gene activation can occur independently of SRE/SRF if it can bind to the promoter efficiently. 50 This proposition is supported by the finding that the phosphorylation of Elk1 by ERK2 increases its ability to bind to DNA without interacting with SRF 54 , 55 and by the fact that Elk1 binding is facilitated in transfection experiments with a reporter gene containing multiple high-affinity Elk1 binding sites 40 , 56 or phosphorylation in its C-terminus. 55 , 57 Even though the 9E3/cCAF promoter does not contain an SRE, Elk1 binds to the Elk1 elements and activates transcription, suggesting that thrombin-induced Elk1 activation does not require cooperation with SRF.; PMID 10463587, 11520792, 11812784, 11090049)
36. MAPK3 needs MAP2K2 (Prot Modification MAP2K2 --+> MAPK3; 12730329 Two upstream dual specificity enzyme kinases MEK1/MEK2 (MAPKKs) phosphorylate threonine and tyrosine residues of ERK1/2 and initiate an ultrasensitive downstream phosphorylation cascade ( 25 ). 12496361 (Tissue: nerve, CellType: neural) Activated Ras associates with Raf that phosphorylates and activates the mitogen-activated protein (MAP) kinase kinases MEK1 and MEK2, which in turn phosphorylate the MAP kinases ERK1 and ERK2. 12832465 All together, these results indicated that MEK2 is not essential for cell proliferation and ERK1/ERK2 activation in response to mitogens. 12584202 Because MEK1/2 phosphorylates and activates p42/p44MAPK, the inhibitor would be expected to inhibit the phosphorylation of p42/p44MAPK and their downstream targets. 10650934 Cells were pretreated for 30 min with 10 µM PD98059, an inhibitor of MEK1 and -2, the MAPK kinases that are responsible for activation of ERK1 and -2. 11238126 (CellLineName: AML) MEK-1/2 activation correlated with ERK-1/2 activation in 7 of 14 AML cell lines and 2 of 5 CML cell lines. 9927426 (CellType: fibroblast, CellLineName: PC 12) Both p42 and p44MAPK are activated by dual phosphorylation on a threonine and a tyrosine residue, achieved by the dual-specificity kinase MKK1/2. 11983682 (Organ: hippocampal, CellType: neural) Hippocampal neurons were treated with UO126, an inhibitor of MEK1 and MEK2, which can activate ERK1 and ERK2.; PMID 12730329, 12496361, 12832465, 12584202, 10650934, 11238126, 9927426, 11983682)
37. MAPK1 needs MAP2K2 (Prot Modification MAP2K2 --+> MAPK1; 12225966 (Tissue: muscle) We have recently reported that inhibition of muscle MAPKK1/2 (MEK1/2) abolishes isoproterenol-stimulated NKCC activity and ERK1/2 phosphorylation ( 31 ). 12393899 (Tissue: cortex, CellType: neural) To inhibit the ERK1/2 pathway, we applied PD98059, an inhibitor of MKK1 and MKK2 ( 30 ), which are upstream kinases that phosphorylate and activate ERK1/2.; PMID 12225966, 12393899)